L-threonine biosynthesis in Helicobacter ailurogastricus

Class: Amino-acid biosynthesis. Proteins placed by automatic annotation (unreviewed entries).

Sub-pathway: L-threonine from L-aspartate
Step 1 of 5: aspartate kinase (EC 2.7.2.4). Genes: HAL011_11690 (A0A0K2X375)
  L-aspartate + ATP = 4-phospho-L-aspartate + ADP [RHEA:23776]
Step 2 of 5: aspartate-semialdehyde dehydrogenase (EC 1.2.1.11). Genes: asd (HAL011_03860, A0A0K2X7D3)
  L-aspartate 4-semialdehyde + phosphate + NADP(+) = 4-phospho-L-aspartate + NADPH + H(+) [RHEA:24284]
Step 4 of 5: homoserine kinase (EC 2.7.1.39). Genes: thrB (HAL011_01040, A0A0K2X315)
  L-homoserine + ATP = O-phospho-L-homoserine + ADP + H(+) [RHEA:13985]
Step 5 of 5: threonine synthase (EC 4.2.3.1). Genes: HAL011_15410 (A0A0K2XAJ3)
  O-phospho-L-homoserine + H2O = L-threonine + phosphate [RHEA:10840]
